MapMan bin: Solute transport > channels > VIC superfamily > voltage-gated calcium cation channel (TPC)
Species: Zea mays
Database: MapMan bin assignment (PLAZA 5.0)
Identifier: 24.3.2.1
Parent bin: Solute transport > channels > VIC superfamily

Genes assigned to this bin (1):
- LOC778433 (uncharacterized LOC778433)
